Mureine biosynthesis in Cylindrospermopsis raciborskii N8

Genome GCF_018139025.1 (Cyanobacteriota); 11 of 11 orthologous groups present.

- MurA, UDP-N-acetylglucosamine enolpyruvyl transferase (COG0766; EC 2.5.1.7): J9B92_RS09515 (WP_057177811.1, 443 aa)
  phosphoenolpyruvate + UDP-N-acetyl-alpha-D-glucosamine = UDP-N-acetyl-3-O-(1-carboxyvinyl)-alpha-D-glucosamine + phosphate
- MurB, UDP-N-acetylmuramate dehydrogenase (COG0812; 1.3.1.98): J9B92_RS10630 (WP_115538736.1, 335 aa)
  UDP-N-acetyl-alpha-D-muramate + NADP(+) = UDP-N-acetyl-3-O-(1-carboxyvinyl)-alpha-D-glucosamine + NADPH + H(+)
- MurC, UDP-N-acetylmuramate-alanine ligase (COG0773; EC 6.3.2.8): J9B92_RS10625 (WP_211941723.1, 489 aa)
  UDP-N-acetyl-alpha-D-muramate + L-alanine + ATP = UDP-N-acetyl-alpha-D-muramoyl-L-alanine + ADP + phosphate + H(+)
- MurD, UDP-N-acetylmuramoylalanine-D-glutamate ligase (COG0771; EC 6.3.2.9): J9B92_RS11010 (WP_115538384.1, 466 aa)
  UDP-N-acetyl-alpha-D-muramoyl-L-alanine + D-glutamate + ATP = UDP-N-acetyl-alpha-D-muramoyl-L-alanyl-D-glutamate + ADP + phosphate + H(+)
- MurE, UDP-N-acetylmuramyl tripeptide synthase (COG0769; EC 6.3.2.13): J9B92_RS03135 (WP_006276999.1, 448 aa), J9B92_RS04485 (WP_057177085.1, 495 aa), J9B92_RS07155 (WP_057178365.1, 884 aa)
  UDP-N-acetyl-alpha-D-muramoyl-L-alanyl-D-glutamate + meso-2,6-diaminopimelate + ATP = UDP-N-acetyl-alpha-D-muramoyl-L-alanyl-gamma-D-glutamyl-meso-2,6-diaminopimelate + ADP + phosphate + H(+)
- MurF, UDP-N-acetylmuramyl pentapeptide synthase (COG0770; EC 6.3.2.10): J9B92_RS03615 (WP_211942171.1, 451 aa)
  UDP-N-acetyl-alpha-D-muramoyl-L-alanyl-gamma-D-glutamyl-L-lysine + D-alanyl-D-alanine + ATP = UDP-N-acetyl-alpha-D-muramoyl-L-alanyl-gamma-D-glutamyl-L-lysyl-D-alanyl-D-alanine + ADP + phosphate + H(+)
- Rfe, UDP-N-acetylmuramyl pentapeptide phosphotransferase/UDP-N-acetylglucosamine-1-phosphate transferase (COG0472; EC 2.7.8.13): J9B92_RS08065 (WP_211942378.1, 350 aa), J9B92_RS11715 (WP_057177026.1, 360 aa), J9B92_RS15500 (WP_057178605.1, 366 aa)
  UDP-N-acetyl-alpha-D-muramoyl-L-alanyl-gamma-D-glutamyl-L-lysyl-D-alanyl-D-alanine + di-trans,octa-cis-undecaprenyl phosphate = Mur2Ac(oyl-L-Ala-gamma-D-Glu-L-Lys-D-Ala-D-Ala)-di-trans,octa-cis-undecaprenyl diphosphate + UMP
- MurG, UDP-N-acetylglucosamine:LPS N-acetylglucosamine transferase (COG0707; EC 2.4.1.227): J9B92_RS10190 (WP_211941696.1, 372 aa)
  Mur2Ac(oyl-L-Ala-gamma-D-Glu-L-Lys-D-Ala-D-Ala)-di-trans,octa-cis-undecaprenyl diphosphate + UDP-N-acetyl-alpha-D-glucosamine = beta-D-GlcNAc-(1->4)-Mur2Ac(oyl-L-Ala-gamma-D-Glu-L-Lys-D-Ala-D-Ala)-di-trans,octa-cis-undecaprenyl diphosphate + UDP + H(+)
- MurI, Glutamate racemase (COG0796; EC 5.1.1.3): J9B92_RS00470 (WP_006278378.1, 285 aa)
  L-glutamate = D-glutamate
- DdlA, D-alanine-D-alanine ligase (COG1181; EC 6.3.2.4): J9B92_RS00920 (WP_211942042.1, 357 aa), J9B92_RS07155 (WP_057178365.1, 884 aa), J9B92_RS14230 (WP_057178030.1, 328 aa), J9B92_RS14585 (WP_057178476.1, 646 aa)
  2 D-alanine + ATP = D-alanyl-D-alanine + ADP + phosphate + H(+)
- Alr, Alanine racemase (COG0787; EC 5.1.1.1): J9B92_RS15345 (WP_057178552.1, 391 aa)
  L-alanine = D-alanine
